Glycolysis / Gluconeogenesis - Brevundimonas vancanneytii
KEGG pathway bvy00010
Organism: Brevundimonas vancanneytii (Prokaryotes > Bacteria > Alphaproteobacteria > Brevundimonas)
Genes are placed on KEGG's reference pathway by orthology. The organism may not use every step.
Class: Metabolism > Carbohydrate metabolism

Glycolysis is the process of converting glucose into pyruvate and generating small amounts of ATP (energy) and NADH (reducing power). It is a central pathway that produces important precursor metabolites: six-carbon compounds of glucose-6P and fructose-6P and three-carbon compounds of glycerone-P, glyceraldehyde-3P, glycerate-3P, phosphoenolpyruvate, and pyruvate. Acetyl-CoA, another important precursor metabolite, is produced by oxidative decarboxylation of pyruvate. When the enzyme genes of this pathway are examined in completely sequenced genomes, the reaction steps of three-carbon compounds from glycerone-P to pyruvate form a conserved core module, which is found in almost all organisms and which sometimes contains operon structures in bacterial genomes. Gluconeogenesis is a synthesis pathway of glucose from noncarbohydrate precursors. It is essentially a reversal of glycolysis with minor variations of alternative paths.

Gluconeogenesis, oxaloacetate => fructose-6P (module M00003, complete in this genome):
1) Oxaloacetate => Phosphoenolpyruvate. GTP + Oxaloacetate <=> GDP + Phosphoenolpyruvate + CO2 (R00431, EC 4.1.1.32). Catalysed by phosphoenolpyruvate carboxykinase (GTP): pckG (NCTC9239_02067). Alternatively: ITP + Oxaloacetate <=> IDP + Phosphoenolpyruvate + CO2 (R00726, EC 4.1.1.32). Catalysed by phosphoenolpyruvate carboxykinase (GTP): pckG.
2) Phosphoenolpyruvate <=> 2-Phospho-D-glycerate. 2-Phospho-D-glycerate <=> Phosphoenolpyruvate + H2O (R00658, EC 4.2.1.11). Catalysed by enolase 1/2/3: eno (NCTC9239_01610).
3) 2-Phospho-D-glycerate <=> 3-Phospho-D-glycerate (R01518, EC 5.4.2.11). Catalysed by 2,3-bisphosphoglycerate-dependent phosphoglycerate mutase: gpmA (NCTC9239_03461).
4) 3-Phospho-D-glycerate <=> 3-Phospho-D-glyceroyl phosphate. ATP + 3-Phospho-D-glycerate <=> ADP + 3-Phospho-D-glyceroyl phosphate (R01512, EC 2.7.2.3). Catalysed by phosphoglycerate kinase: pgk (NCTC9239_00757).
5) 3-Phospho-D-glyceroyl phosphate <=> D-Glyceraldehyde 3-phosphate. D-Glyceraldehyde 3-phosphate + Orthophosphate + NAD+ <=> 3-Phospho-D-glyceroyl phosphate + NADH + H+ (R01061, EC 1.2.1.12). Catalysed by glyceraldehyde 3-phosphate dehydrogenase (phosphorylating): gap (NCTC9239_00758).
6) D-Glyceraldehyde 3-phosphate <=> Glycerone phosphate (R01015, EC 5.3.1.1). Catalysed by triosephosphate isomerase (TIM): tpiA (NCTC9239_01862).
7) Glycerone phosphate + D-Glyceraldehyde 3-phosphate <=> D-Fructose 1,6-bisphosphate. D-Fructose 1,6-bisphosphate <=> Glycerone phosphate + D-Glyceraldehyde 3-phosphate (R01068, EC 4.1.2.13). Catalysed by fructose-bisphosphate aldolase, class II: fda (NCTC9239_00755).
8) D-Fructose 1,6-bisphosphate => D-Fructose 6-phosphate. D-Fructose 1,6-bisphosphate + H2O <=> D-Fructose 6-phosphate + Orthophosphate (R00762, EC 3.1.3.11). Catalysed by fructose-1,6-bisphosphatase I: fbp (NCTC9239_02632).

Glycolysis (Embden-Meyerhof pathway), glucose => pyruvate (module M00001, partly present):
1) alpha-D-Glucose => alpha-D-Glucose 6-phosphate. ATP + alpha-D-Glucose <=> ADP + alpha-D-Glucose 6-phosphate (R01786, EC 2.7.1.2). Catalysed by glucokinase: glk (NCTC9239_00347).
2) alpha-D-Glucose 6-phosphate <=> D-Fructose 6-phosphate (R13199, EC 5.3.1.9). Catalysed by glucose-6-phosphate isomerase: pgi (NCTC9239_03379).
3) D-Fructose 6-phosphate => D-Fructose 1,6-bisphosphate. Reaction R00756 or R05805. No gene is listed for this step.
4) D-Fructose 1,6-bisphosphate <=> Glycerone phosphate + D-Glyceraldehyde 3-phosphate. Reaction R01068 (fda), as in step 7 of module M00003.
5) Glycerone phosphate <=> D-Glyceraldehyde 3-phosphate. Reaction R01015 (tpiA), as in step 6 of module M00003.
6) D-Glyceraldehyde 3-phosphate <=> 3-Phospho-D-glyceroyl phosphate. Reaction R01061 (gap), as in step 5 of module M00003.
7) 3-Phospho-D-glyceroyl phosphate <=> 3-Phospho-D-glycerate. Reaction R01512 (pgk), as in step 4 of module M00003.
8) 3-Phospho-D-glycerate <=> 2-Phospho-D-glycerate. Reaction R01518 (gpmA), as in step 3 of module M00003.
9) 2-Phospho-D-glycerate <=> Phosphoenolpyruvate. Reaction R00658 (eno), as in step 2 of module M00003.
10) Phosphoenolpyruvate => Pyruvate. ATP + Pyruvate <=> ADP + Phosphoenolpyruvate (R00200, EC 2.7.1.40). Catalysed by pyruvate kinase: pyk (NCTC9239_02508).

Further reactions:
- Pyruvate + Thiamin diphosphate => 2-(alpha-Hydroxyethyl)thiamine diphosphate. Pyruvate + Thiamin diphosphate <=> 2-(alpha-Hydroxyethyl)thiamine diphosphate + CO2 (R00014, EC 1.2.4.1). Catalysed by pyruvate dehydrogenase E1 component subunit alpha: acoA (NCTC9239_01608); pyruvate dehydrogenase E1 component subunit beta: bfmBAB (NCTC9239_01607).
- 2-(alpha-Hydroxyethyl)thiamine diphosphate + Enzyme N6-(lipoyl)lysine <=> [Dihydrolipoyllysine-residue acetyltransferase] S-acetyldihydrolipoyllysine + Thiamin diphosphate (R03270, EC 1.2.4.1). Catalysed by pyruvate dehydrogenase E1 component subunit alpha: acoA; pyruvate dehydrogenase E1 component subunit beta: bfmBAB.
- Enzyme N6-(dihydrolipoyl)lysine <=> Enzyme N6-(lipoyl)lysine. Enzyme N6-(dihydrolipoyl)lysine + NAD+ <=> Enzyme N6-(lipoyl)lysine + NADH + H+ (R07618, EC 1.8.1.4). Catalysed by dihydrolipoyl dehydrogenase: lpd3_1 (NCTC9239_00145), lpdV (NCTC9239_00229), lpd3_2 (NCTC9239_01601).
- beta-D-Glucose => beta-D-Glucose 6-phosphate. ATP + beta-D-Glucose <=> ADP + beta-D-Glucose 6-phosphate (R01600, EC 2.7.1.2). Catalysed by glucokinase: glk.
- alpha-D-Glucose 6-phosphate <=> beta-D-Glucose 6-phosphate (R02739, EC 5.3.1.9). Catalysed by glucose-6-phosphate isomerase: pgi.
- alpha-D-Glucose 6-phosphate <=> beta-D-Fructose 6-phosphate (R02740, EC 5.3.1.9). Catalysed by glucose-6-phosphate isomerase: pgi.
- Pyruvate <=> Phosphoenolpyruvate. ATP + Pyruvate + Orthophosphate <=> AMP + Phosphoenolpyruvate + Diphosphate (R00206, EC 2.7.9.1). Catalysed by pyruvate, orthophosphate dikinase: ppdK (NCTC9239_00688).
- Acetate => Acetyl-CoA. ATP + Acetate + CoA <=> AMP + Diphosphate + Acetyl-CoA (R00235, EC 6.2.1.1). Catalysed by acetyl-CoA synthetase: acsA (NCTC9239_00483).
- Acetaldehyde <=> Acetate. Acetaldehyde + NAD+ + H2O <=> Acetate + NADH + H+ (R00710, EC 1.2.1.3). Catalysed by aldehyde dehydrogenase (NAD+): betB (NCTC9239_00955).
- Acetaldehyde <=> Acetate. Acetaldehyde + NADP+ + H2O <=> Acetate + NADPH + H+ (R00711, EC 1.2.1.-). Catalysed by aldehyde dehydrogenase: aldB (NCTC9239_02619).
- Ethanol <=> Acetaldehyde. Ethanol + NADP+ <=> Acetaldehyde + NADPH + H+ (R00746, EC 1.1.1.2). Catalysed by alcohol dehydrogenase (NADP+): adhC (NCTC9239_02767).
- Ethanol <=> Acetaldehyde. Ethanol + NAD+ <=> Acetaldehyde + NADH + H+ (R00754, EC 1.1.1.1). Catalysed by S-(hydroxymethyl)glutathione dehydrogenase / alcohol dehydrogenase: flhA_1 (NCTC9239_00465); alcohol dehydrogenase, propanol-preferring: adhT (NCTC9239_02618).
- D-Glucose 1-phosphate <=> alpha-D-Glucose 6-phosphate (R00959, EC 5.4.2.2). Catalysed by phosphomannomutase / phosphoglucomutase: algC (NCTC9239_03460).
- D-Glucose => alpha-D-Glucose 6-phosphate. Protein N(pi)-phospho-L-histidine + D-Glucose <=> Protein histidine + alpha-D-Glucose 6-phosphate (R02738, EC 2.7.1.199). Catalysed by sugar PTS system EIIA component: NCTC9239_00076.
- Salicin => Salicin 6-phosphate. Protein N(pi)-phospho-L-histidine + Salicin <=> Protein histidine + Salicin 6-phosphate (R04394, EC 2.7.1.-). Catalysed by sugar PTS system EIIA component: NCTC9239_00076.
- Arbutin => Arbutin 6-phosphate. Protein N(pi)-phospho-L-histidine + Arbutin <=> Protein histidine + Arbutin 6-phosphate (R05132, EC 2.7.1.-). Catalysed by sugar PTS system EIIA component: NCTC9239_00076.

Modules complete in this genome:
- Glycolysis, core module involving three-carbon compounds (M00002)
- Gluconeogenesis, oxaloacetate => fructose-6P (M00003)
